Flagellar assembly - Desulfovibrio ferrophilus
KEGG pathway dfl02040
Organism: Desulfovibrio ferrophilus (Prokaryotes > Bacteria > Thermodesulfobacteriota > Desulfovibrio)
Derived from the reference map by orthology, which does not show that the pathway is active here.
Class: Cellular Processes > Cell motility

[Genes]
DFE_2619: flagellar hook-basal body complex subunit FliE [K02408]
DFE_2620: flagellar M-ring protein FliF [K02409]
DFE_2621: flagellar motor switch protein FliG [K02410]
DFE_2622: H+ transporting two-sector ATPase E subunit [K02411]
DFE_2623: FliI/YscN family ATPase [K02412; EC 7.4.2.8]
DFE_2898: flagellar export protein FliJ [K02413]
DFE_2175: flagellar hook-length control protein [K02414]
DFE_1251: flagellar basal body-associated protein [K02415]
DFE_2676: flagellar basal body-associated protein FliL [K02415]
DFE_1971: flagellar motor switch protein FliM [K02416]
DFE_2675: flagellar motor switch protein FliN [K02417]
DFE_2674: flagellar biosynthetic protein FliO [K02418]
DFE_2673: flagellar biosynthetic protein FliP [K02419]
DFE_2672: flagellar biosynthetic protein FliQ [K02420]
DFE_1244: flagellar biosynthetic protein fliR [K02421]
DFE_1246: flagellar biosynthesis protein FlhA [K02400]
DFE_1245: flagellar biosynthesis protein FlhB [K02401]
flgA (DFE_1186): flagella basal body P-ring formation protein FlgA [K02386]
DFE_2617: flagellar basal-body rod protein FlgB [K02387]
DFE_2618: flagellar basal-body rod protein FlgC [K02388]
DFE_0936: flagellar hook capping protein [K02389]
DFE_2174: flagellar hook capping protein [K02389]
DFE_0937: flagellar hook-basal body protein [K02390]
DFE_2167: uncharacterized protein [K02390]
DFE_2173: flagellar hook-basal body protein [K02390]
DFE_1188: uncharacterized protein [K02391]
DFE_1187: flagellar basal body rod protein FlgG [K02392]
flgH (DFE_1185): flagellar L-ring protein [K02393]
DFE_1184: flagellar P-ring protein [K02394]
DFE_1183: peptidase M23 [K02395]
DFE_0938: flagellar hook-associated protein FlgK [K02396]
DFE_1181: flagellar hook-associated protein FlgK [K02396]
DFE_0939: flagellar hook-associated protein 3 [K02397]
DFE_1180: flagellar hook-associated protein 3 [K02397]
DFE_0352: flagellin domain-containing protein [K02406]
DFE_0942: flagellin domain-containing protein [K02406]
DFE_0943: flagellin domain-containing protein [K02406]
DFE_1910: flagellin domain-containing protein [K02406]
DFE_2105: flagellin domain-containing protein [K02406]
DFE_2171: flagellin domain-containing protein [K02406]
DFE_2355: flagellin domain-containing protein [K02406]
DFE_0940: flagellar hook-associated 2 domain protein [K02407]
DFE_1911: flagellar hook-associated 2 domain protein [K02407]
DFE_1912: flagellar protein FliS [K02422]
DFE_0132: MotA/TolQ/ExbB proton channel [K02556]
DFE_1378: MotA/TolQ/ExbB proton channel [K02556]
motA (DFE_1976): chemotaxis protein MotA [K02556]
DFE_2179: MotA/TolQ/ExbB proton channel [K02556]
pomA (DFE_2679): chemotaxis protein PomA [K02556]
motB3 (DFE_0133): MotB3 protein [K02557]
DFE_1377: OmpA/MotB domain-containing protein [K02557]
DFE_1975: flagellar motor protein [K02557]
DFE_2178: OmpA/MotB domain protein [K02557]
DFE_2677: OmpA/MotB domain protein [K02557]
DFE_2678: OmpA/MotB domain protein [K02557]
DFE_0086: flagellar biosynthesis anti-sigma factor protein FlgM [K02398]
DFE_1177: putative anti-sigma-28 factor, FlgM family protein [K02398]
sigA (DFE_1057): RNA polymerase sigma factor SigA [K03086]
DFE_0847: RNA polymerase sigma 54 subunit RpoN [K03092]
fliA (DFE_1249): RNA polymerase sigma factor for flagellar operon [K02405]
